Hexose metabolism in Tepidibacillus fermentans

Class: Carbohydrate metabolism. Proteins placed by automatic annotation (unreviewed entries).

Member: aldose 1-epimerase (EC 5.1.3.3). Genes: EDD72_1341 (A0A4R3K520)
  alpha-D-glucose = beta-D-glucose [RHEA:10264]
